Sec pathway in Yokenella regensburgei W13

Genome GCF_012109195.1 (Gammaproteobacteria); 7 of 9 orthologous groups present.

- SecA, Preprotein translocase subunit SecA (COG0653): HEC60_RS21675 (WP_006817149.1, 901 aa)
- SecB, Preprotein translocase subunit SecB (COG1952): HEC60_RS17305 (WP_006817750.1, 155 aa)
- SecG, Protein translocase subunit SecG (COG1314): HEC60_RS15350 (WP_006818126.1, 110 aa)
- SecY, Preprotein translocase subunit SecY (COG0201): HEC60_RS15985 (WP_006817268.1, 443 aa)
- Srp, Signal recognition particle GTPase Srp/Ffh (COG0541): HEC60_RS12575 (WP_006817455.1, 453 aa)
- FtsY, Signal recognition particle GTPase FtsY (COG0552): HEC60_RS16675 (WP_167809632.1, 494 aa)
- YidC, Membrane protein insertase Oxa1/YidC/SpoIIIJ (COG0706): HEC60_RS17840 (WP_006817859.1, 547 aa)
Not found in this genome: SecE (COG0690), Oxa1 (COG1422)
